Organism: Streptomyces capillispiralis. Proteins placed by automatic annotation (unreviewed entries).

Member: tRNA (guanine(46)-N(7))-methyltransferase (EC 2.1.1.33). Genes: trmB (FHX78_113606, A0A561THQ6)
  guanosine(46) in tRNA + S-adenosyl-L-methionine = N(7)-methylguanosine(46) in tRNA + S-adenosyl-L-homocysteine [RHEA:42708]

Pathway: N(7)-methylguanine-tRNA biosynthesis (trna modification) in Streptomyces capillispiralis.
